Reactions with no subsystem in Nocardioides szechwanensis CGMCC 1 11147
Subsystem of EMBL GEMs Nocardioides szechwanensis CGMCC 1 11147, a genome-scale metabolic model of Nocardioides szechwanensis CGMCC 1 11147. It holds 20 reactions and 12 genes.

reaction | equation | compartment | EC | gene rule | PMID
Alcohol dehydrogenase (propanol) | NAD+ + 1-Propanol <-> H+ + NADH + Propanal | cytosol | 1.1.1.202 | WP_091024483.1 | -
Arsenate reductase (thioredoxin) | Arsenate + Reduced thioredoxin -> Arsenite + H2O + Oxidized thioredoxin | cytosol | 1.20.4.4 | WP_091024761.1 | -
4 carboxymuconolactone decarboxylase | 4-Carboxymuconolactone -> CO2 + H+ + 5-Oxo-4,5-dihydrofuran-2-acetate | cytosol | 4.1.1.44 | WP_091022343.1 | -
3 hydroxyacyl CoA dehydratase  3 hydroxydodecanoyl CoA | (S)-3-Hydroxydodecanoyl-CoA <-> H2O + Trans Dodec 2 enoyl CoA | cytosol | - | WP_091026305.1 | -
Ferredoxin : nadp reductase | H+ + NADH + 2 NADP+ + Ferredoxin (reduced form 4:2) -> NAD+ + 2 NADPH + Ferredoxin (oxidized form 4:2) | cytosol | - | WP_091026895.1 | -
Glutathione peroxidase | Oxidized glutathione + 2 H2O <-> 2 Reduced glutathione + Hydrogen peroxide | extracellular space | - | WP_091026767.1 | -
Acetohydroxy acid isomeroreductase | (S)-2-Acetolactate + H+ + NADPH -> (R)-2,3-Dihydroxy-3-methylbutanoate + NADP+ | cytosol | 1.1.1.86 | WP_091021480.1 | -
3-ketoacyl-CoA thiolase | 3-Oxohexanoyl-CoA + CoA -> Acetyl-CoA + Butanoyl-CoA | cytosol | 2.3.1.9 | WP_091022293.1 or WP_091022526.1 | -
Hydroxymethylglutaryl CoA synthase (ir) | Acetoacetyl-CoA + Acetyl-CoA + H2O -> CoA + H+ + Hydroxymethylglutaryl CoA | cytosol | 2.3.3.10 | - | -
3-ketoacyl-CoA thiolase | 3-Oxooctanoyl-CoA + CoA -> Acetyl-CoA + Hexanoyl-CoA (n-C6:0CoA) | cytosol | 2.3.1.9 | WP_091022293.1 or WP_091022526.1 | -
3-ketoacyl-CoA thiolase | 3-Oxodecanoyl-CoA + CoA -> Acetyl-CoA + Octanoyl-CoA (n-C8:0CoA) | cytosol | 2.3.1.9 | WP_091022293.1 or WP_091022526.1 | -
3-ketoacyl-CoA thiolase | 3-Oxododecanoyl-CoA + CoA -> Acetyl-CoA + Decanoyl-CoA (n-C10:0CoA) | cytosol | 2.3.1.9 | WP_091022293.1 or WP_091022526.1 | -
3-ketoacyl-CoA thiolase | 3-Oxotetradecanoyl-CoA + CoA -> Acetyl-CoA + Dodecanoyl-CoA (n-C12:0CoA) | cytosol | 2.3.1.9 | WP_091022293.1 or WP_091022526.1 | -
3-ketoacyl-CoA thiolase | 3-Oxohexadecanoyl-CoA + CoA -> Acetyl-CoA + Tetradecanoyl-CoA (n-C14:0CoA) | cytosol | 2.3.1.9 | WP_091022293.1 or WP_091022526.1 | -
Nicotinate phosphoribosyltransferase | Nicotinate D-ribonucleotide + Diphosphate <-> H+ + Nicotinate + 5-Phospho-alpha-D-ribose 1-diphosphate | cytosol | - | - | -
Phosphoglycerate kinase | 3-Phospho-D-glyceroyl phosphate + ADP <-> 3-Phospho-D-glycerate + ATP | cytosol | - | WP_091022618.1 | -
Phosphoglycerate mutase | 3-Phospho-D-glycerate <-> D-Glycerate 2-phosphate | cytosol | 5.4.2.12 | WP_091021784.1 | -
Biomass reaction | 0.000215957 10-Formyltetrahydrofolate + 0.497466 L-Alanine + 0.000215957 S-Adenosyl-L-methionine + 0.286451 L-Arginine + 0.233442 L-Asparagine + 0.233442 L-Aspartate + 52.4155 ATP + 0.00504062 Calcium + 0.00504062 Chloride + 0.000557809 CoA + 9.68419e-05 Co2+ + 0.129292 CTP + 0.000686609 Cu2+ + 0.0886878 L-Cysteine + 0.0253397 DATP + 0.0261638 DCTP + 0.0261638 DGTP + 0.0253397 DTTP + 0.000215957 FAD + 0.00650293 Fe2+ + 0.00756142 Fe3+ + 0.254849 L-Glutamine + 0.254849 L-Glutamate + 0.59329 Glycine + 0.208303 GTP + 47.0666 H2O + 0.0917461 L-Histidine + 0.281354 L-Isoleucine + 0.189029 Potassium + 0.436303 L-Leucine + 0.332324 L-Lysine + 0.148832 L-Methionine + 0.00840103 Magnesium + 0.000215957 5,10-Methylenetetrahydrofolate + 0.000669178 Mn2+ + 9.68419e-05 Menaquinol 8 + 0.00177318 NAD+ + 0.000432883 NADP+ + 0.179414 L-Phenylalanine + 0.214074 L-Proline + 0.000215957 Pyridoxal 5'-phosphate + 0.000215957 Riboflavin + 0.208977 L-Serine + 0.004201 Sulfate + 0.000215957 5,6,7,8-Tetrahydrofolate + 0.000215957 Thiamine diphosphate + 0.245675 L-Threonine + 0.0550478 L-Tryptophan + 0.133541 L-Tyrosine + 0.0968419 Undecaprenyl-diphospho-N-acetylmuramoyl-(N-acetylglucosamine)-L-ala-D-glu-meso-2,6-diaminopimeloyl-D-ala-D-ala + 0.139553 UTP + 0.409798 L-Valine + 0.000330231 Zinc -> 52.2462 ADP + 52.2462 H+ + 52.242 Phosphate + 0.749462 Diphosphate | cytosol | - | - | -
Cystathionine b lyase | H2O + L Cystathionine -> L-Homocysteine + Ammonium + Pyruvate | cytosol | - | WP_091021596.1 | -
Cystathionine b synthase | L-Homocysteine + L-Serine -> H2O + L Cystathionine | cytosol | - | - | -